Organism: Musa acuminata
Source: MapMan bin assignment (PLAZA 5.0)

Subunit U2AF1/U2AF35 (3):
Ma06_g00540 Ma09_g11960 Ma11_g24440

Large subunit U2AF2/U2AF65 (3):
Ma01_g02190, Ma04_g11000, Ma04_g17070

MapMan bin: RNA processing > pre-mRNA splicing > U2-type-intron-specific major spliceosome > U2 small nuclear ribonucleoprotein particle (snRNP) > U2AF pre-RNA splicing auxiliary factor heterodimer
Identifier: 16.2.1.2.11
Parent bin: RNA processing > pre-mRNA splicing > U2-type-intron-specific major spliceosome > U2 small nuclear ribonucleoprotein particle (snRNP)
Child terms with annotated genes: RNA processing > pre-mRNA splicing > U2-type-intron-specific major spliceosome > U2 small nuclear ribonucleoprotein particle (snRNP) > U2AF pre-RNA splicing auxiliary factor heterodimer > small subunit U2AF1/U2AF35 (3); RNA processing > pre-mRNA splicing > U2-type-intron-specific major spliceosome > U2 small nuclear ribonucleoprotein particle (snRNP) > U2AF pre-RNA splicing auxiliary factor heterodimer > large subunit U2AF2/U2AF65 (3)
